# Manes.07G124500 targets

Organism: Manihot esculenta
Source: PlantRegMap
Method: promoter motif matches that lie in conserved elements or pass the FunTFBS conservation filter

Targets with a functional binding site (FunTFBS) (9):
Manes.09G153900, Manes.S101200, Manes.12G058900, Manes.15G132300, Manes.15G073600, Manes.15G158400, Manes.11G037200, Manes.12G011300, Manes.15G011100

Targets with a motif in a conserved element (24):
Manes.01G212900, Manes.01G242200, Manes.01G269100, Manes.01G269700, Manes.02G121200, Manes.02G170000, Manes.03G019900, Manes.04G136500, Manes.05G033400, Manes.05G100200, Manes.05G186700, Manes.06G018400, Manes.06G020400, Manes.08G090800, Manes.08G095800, Manes.08G114600, Manes.08G150000, Manes.11G057200, Manes.12G073800, Manes.14G005400, Manes.14G148400, Manes.16G020700, Manes.16G105900, Manes.18G074200
